# Styrene degradation - Xanthomonas euvesicatoria pv. citrumelo F1
KEGG pathway xax00643
Organism: Xanthomonas euvesicatoria pv. citrumelo F1 (Prokaryotes > Bacteria > other Gammaproteobacteria > Xanthomonas)
Derived from the reference map by orthology, which does not show that the pathway is active here.
Class: Metabolism > Xenobiotics biodegradation and metabolism

Reactions
- Homogentisate => 4-Maleylacetoacetate. Homogentisate + Oxygen <=> 4-Maleylacetoacetate (R02519, EC 1.13.11.5). Catalysed by homogentisate 1,2-dioxygenase: hmgA (XACM_0447).
- 4-Maleylacetoacetate <=> 4-Fumarylacetoacetate (R03181, EC 5.2.1.2). Catalysed by maleylacetoacetate isomerase: XACM_3508.
- 4-Fumarylacetoacetate => Fumarate + Acetoacetate. Acetoacetate + Fumarate <=> 4-Fumarylacetoacetate + H2O (R01364, EC 3.7.1.2). Catalysed by fumarylacetoacetate (FAA) hydrolase: uptA (XACM_3509).
- Acrylic acid => Propenoyl-CoA. Acetyl-CoA + Acrylic acid <=> Acetate + Propenoyl-CoA (R05509, EC 2.8.3.12). Catalysed by glutaconate CoA-transferase, subunit A: gctA (XACM_0352); glutaconate CoA-transferase, subunit B: gctB (XACM_0353).
- Acrylamide => Acrylic acid. Acrylic acid + Ammonia <=> Acrylamide + H2O (R05551, EC 3.5.1.4). Catalysed by amidase: XACM_0984.
- 2-Phenylacetamide => Phenylacetic acid. 2-Phenylacetamide + H2O <=> Phenylacetic acid + Ammonia (R02540, EC 3.5.1.4). Catalysed by amidase: XACM_0984.
